Organism: Populus trichocarpa
Source: MapMan bin assignment (PLAZA 5.0)

Genes assigned to this bin (7):
LOC7478850 LOC7487419 LOC7461280 LOC7490531 LOC18105619 LOC7454032 LOC18100284

MapMan bin: Carbohydrate metabolism > sucrose metabolism > degradation > sucrose synthase
Identifier: 3.1.4.2
Parent bin: Carbohydrate metabolism > sucrose metabolism > degradation
